A KEGG organism pathway
Organism: Planococcus plakortidis (Prokaryotes > Bacteria > Bacilli > Planococcus)
The steps and any description are KEGG's general ones. This genome's genes are matched to them by orthology.

Reaction sequence 1
1) 5-(2-Hydroxyethyl)-4-methylthiazole => 4-Methyl-5-(2-phosphooxyethyl)thiazole. ATP + 5-(2-Hydroxyethyl)-4-methylthiazole <=> ADP + 4-Methyl-5-(2-phosphooxyethyl)thiazole (R04448, EC 2.7.1.50). Catalysed by hydroxyethylthiazole kinase: BBI15_07915.
2) New starting compound: 4-Amino-5-hydroxymethyl-2-methylpyrimidine => 4-Amino-2-methyl-5-(phosphooxymethyl)pyrimidine. ATP + 4-Amino-5-hydroxymethyl-2-methylpyrimidine <=> ADP + 4-Amino-2-methyl-5-(phosphooxymethyl)pyrimidine (R03471, EC 2.7.1.49). Catalysed by hydroxymethylpyrimidine/phosphomethylpyrimidine kinase: BBI15_07910.
3) 4-Amino-2-methyl-5-(phosphooxymethyl)pyrimidine => 4-Amino-5-hydroxymethyl-2-methylpyrimidine diphosphate. ATP + 4-Amino-2-methyl-5-(phosphooxymethyl)pyrimidine <=> ADP + 4-Amino-5-hydroxymethyl-2-methylpyrimidine diphosphate (R04509, EC 2.7.4.7). Catalysed by hydroxymethylpyrimidine/phosphomethylpyrimidine kinase: BBI15_07910.
4) 4-Amino-5-hydroxymethyl-2-methylpyrimidine diphosphate + 4-Methyl-5-(2-phosphooxyethyl)thiazole => Thiamin monophosphate. 4-Amino-5-hydroxymethyl-2-methylpyrimidine diphosphate + 4-Methyl-5-(2-phosphooxyethyl)thiazole <=> Diphosphate + Thiamin monophosphate (R03223, EC 2.5.1.3). Catalysed by thiamine-phosphate pyrophosphorylase: BBI15_07905.

Further reactions
Adenylyl-[sulfur-carrier protein] => Thiocarboxy-[sulfur-carrier protein]. [Enzyme]-S-sulfanylcysteine + Adenylyl-[sulfur-carrier protein] + Reduced acceptor <=> AMP + Thiocarboxy-[sulfur-carrier protein] + [Enzyme]-cysteine + Acceptor (R07461, EC 2.8.1.4). Catalysed by tRNA uracil 4-sulfurtransferase: BBI15_02145.
4-Amino-5-hydroxymethyl-2-methylpyrimidine diphosphate + 2-(2-Carboxy-4-methylthiazol-5-yl)ethyl phosphate => Thiamin monophosphate. 4-Amino-5-hydroxymethyl-2-methylpyrimidine diphosphate + 2-(2-Carboxy-4-methylthiazol-5-yl)ethyl phosphate <=> Thiamin monophosphate + Diphosphate + CO2 (R10712, EC 2.5.1.3). Catalysed by thiamine-phosphate pyrophosphorylase: BBI15_07905.
Thiamin monophosphate => Thiamine. Thiamin monophosphate + H2O <=> Thiamine + Orthophosphate (R02135, EC 3.1.3.1, 3.1.3.100). Catalysed by alkaline phosphatase: BBI15_11215; ribosome biogenesis GTPase / thiamine phosphate phosphatase: BBI15_00885, BBI15_05435.
Thiamine => Thiamin diphosphate. ATP + Thiamine <=> AMP + Thiamin diphosphate (R00619, EC 2.7.6.2). Catalysed by thiamine pyrophosphokinase: BBI15_05425.
Thiamin diphosphate => Thiamin monophosphate. Thiamin diphosphate + H2O <=> Thiamin monophosphate + Orthophosphate (R00615, EC 3.6.1.-). Catalysed by ribosome biogenesis GTPase / thiamine phosphate phosphatase: BBI15_00885, BBI15_05435.
Thiamin diphosphate => Thiamin triphosphate. Thiamin diphosphate + ADP <=> Thiamin triphosphate + AMP (R11319, EC 2.7.4.3). Catalysed by adenylate kinase: BBI15_12425.
Thiamine => 4-Amino-5-hydroxymethyl-2-methylpyrimidine + 5-(2-Hydroxyethyl)-4-methylthiazole. Thiamine + H2O <=> 4-Amino-5-hydroxymethyl-2-methylpyrimidine + 5-(2-Hydroxyethyl)-4-methylthiazole + H+ (R02133, EC 3.5.99.2). Catalysed by thiaminase (transcriptional activator TenA): BBI15_07920.
4-Amino-5-aminomethyl-2-methylpyrimidine => 4-Amino-5-hydroxymethyl-2-methylpyrimidine. 4-Amino-5-aminomethyl-2-methylpyrimidine + H2O <=> 4-Amino-5-hydroxymethyl-2-methylpyrimidine + Ammonia (R09993, EC 3.5.99.2). Catalysed by thiaminase (transcriptional activator TenA): BBI15_07920.
D-Glyceraldehyde 3-phosphate + Pyruvate => 1-Deoxy-D-xylulose 5-phosphate. Pyruvate + D-Glyceraldehyde 3-phosphate <=> 1-Deoxy-D-xylulose 5-phosphate + CO2 (R05636, EC 2.2.1.7). Catalysed by 1-deoxy-D-xylulose-5-phosphate synthase: BBI15_03430.
[Enzyme]-cysteine + L-Cysteine => [Enzyme]-S-sulfanylcysteine. [Enzyme]-cysteine + L-Cysteine <=> [Enzyme]-S-sulfanylcysteine + L-Alanine (R07460, EC 2.8.1.7). Catalysed by cysteine desulfurase: BBI15_02140, BBI15_02895, BBI15_15715.

Name of this pathway: Thiamine metabolism - Planococcus plakortidis
KEGG pathway ppla00730
Class: Metabolism > Metabolism of cofactors and vitamins

Modules complete in this genome
Thiamine salvage pathway, HMP/HET => TMP (M00899)
